L-lysine biosynthesis via DAP pathway in Salinomyces thailandicus

Class: Amino-acid biosynthesis. Proteins placed by automatic annotation (unreviewed entries).

Sub-pathway: (S)-tetrahydrodipicolinate from L-aspartate
Step 2 of 4: aspartate-semialdehyde dehydrogenase (EC 1.2.1.11). Genes: B0A50_05542 (A0A4U0TUQ0)
  L-aspartate 4-semialdehyde + phosphate + NADP(+) = 4-phospho-L-aspartate + NADPH + H(+) [RHEA:24284]
